Secondary metabolism > terpenoids
Eragrostis curvula, MapMan bin assignment (PLAZA 5.0)

Identifier: 9.1
Parent bin: Secondary metabolism
Child terms with annotated genes: Secondary metabolism > terpenoids > mevalonate pathway (15); Secondary metabolism > terpenoids > methylerythritol phosphate (MEP) pathway (15); Secondary metabolism > terpenoids > isoprenyl diphosphate biosynthesis (12); Secondary metabolism > terpenoids > terpene biosynthesis (62); Secondary metabolism > terpenoids > cycloartenol biosynthesis (5); Secondary metabolism > terpenoids > carotenoid biosynthesis (24)

Secondary metabolism > terpenoids > mevalonate pathway (15):
EJB05_08244, EJB05_31935, EJB05_42297, EJB05_55494, EJB05_19762, EJB05_18951, EJB05_00061, EJB05_12111, EJB05_30359, EJB05_48320, EJB05_44538, EJB05_43559, EJB05_35516, EJB05_07316, EJB05_15614

Secondary metabolism > terpenoids > methylerythritol phosphate (MEP) pathway (15):
EJB05_16648, EJB05_04713, EJB05_10910, EJB05_14773, EJB05_00070, EJB05_31970, EJB05_50336, EJB05_14776, EJB05_20922, EJB05_18182, EJB05_20929, EJB05_35494, EJB05_46339, EJB05_19517, EJB05_16616

Secondary metabolism > terpenoids > isoprenyl diphosphate biosynthesis (12):
EJB05_17296, EJB05_08824, EJB05_08823, EJB05_19451, EJB05_36610, EJB05_39978, EJB05_39975, EJB05_53849, EJB05_08781, EJB05_55745, EJB05_39979, EJB05_11557

Secondary metabolism > terpenoids > terpene biosynthesis (62):
EJB05_08627 EJB05_06624 EJB05_47230 EJB05_05958 EJB05_06628 EJB05_35571 EJB05_52864 EJB05_42429 EJB05_35558 EJB05_56435 EJB05_06530 EJB05_44826 EJB05_25299 EJB05_36701 EJB05_23057 EJB05_28637 EJB05_42257 EJB05_01820 EJB05_21742 EJB05_12945 EJB05_47115 EJB05_23056 EJB05_06534 EJB05_25440 EJB05_49759
EJB05_39335 EJB05_09882 EJB05_08621 EJB05_09390 EJB05_21744 EJB05_28377 EJB05_03100 EJB05_53672 EJB05_47420 EJB05_06625 EJB05_50454 EJB05_06528 EJB05_09393 EJB05_47119 EJB05_06537 EJB05_28379 EJB05_09407 EJB05_27811 EJB05_06629 EJB05_09764 EJB05_09402 EJB05_21731 EJB05_16884 EJB05_00390 EJB05_09774
EJB05_09404 EJB05_01817 EJB05_09381 EJB05_06532 EJB05_08624 EJB05_49767 EJB05_25298 EJB05_44497 EJB05_09405 EJB05_01816 EJB05_25439 EJB05_25291

Secondary metabolism > terpenoids > cycloartenol biosynthesis (5):
EJB05_03954, EJB05_07453, EJB05_25298, EJB05_03974, EJB05_44497

Secondary metabolism > terpenoids > carotenoid biosynthesis (24):
EJB05_00036 EJB05_00197 EJB05_07798 EJB05_08194 EJB05_13963 EJB05_14872 EJB05_16060 EJB05_19194 EJB05_23504 EJB05_23871 EJB05_24539 EJB05_24758 EJB05_27378 EJB05_31777 EJB05_37339 EJB05_37366 EJB05_37777 EJB05_39610 EJB05_40881 EJB05_42597 EJB05_43919 EJB05_46070 EJB05_54897 EJB05_57932
